# Phytohormone action > abscisic acid > perception and signalling > receptor activities > plasma membrane-localized receptor (GTG)

Organism: Allium sativum
Source: MapMan bin assignment (PLAZA 5.0)

Genes assigned to this bin (3):
- Asa2G06835
- Asa3G01144
- Asa7G00369

Identifier: 11.1.2.1.4
Parent bin: Phytohormone action > abscisic acid > perception and signalling > receptor activities
